Homologous recombination - Kurthia sp. 11kri321
KEGG pathway kur03440
Organism: Kurthia sp. 11kri321 (Prokaryotes > Bacteria > Bacilli > Kurthia)
The steps and any description are KEGG's general ones. This genome's genes are matched to them by orthology.
Class: Genetic Information Processing > Replication and repair

Genes
* recJ (ASO14_1038): single-stranded-DNA-specific exonuclease RecJ [K07462; EC 3.1.-.-]
* ssbB (ASO14_2512): single-stranded DNA-binding protein ssbB [K03111]
* ssb (ASO14_2912): single-stranded DNA-binding family protein [K03111]
* ssb (ASO14_1196): single-stranded DNA-binding family protein [K03111]
* recF (ASO14_2894): DNA replication and repair RecF family protein [K03629]
* recO (ASO14_1131): DNA repair protein RecO [K03584]
* recR (ASO14_2872): recombination protein RecR [K06187]
* recA (ASO14_2081): protein RecA [K03553]
* polA (ASO14_895): DNA polymerase I [K02335; EC 2.7.7.7]
* ruvA (ASO14_1017): Holliday junction DNA helicase RuvA [K03550]
* ruvB (ASO14_1018): Holliday junction DNA helicase RuvB [K03551; EC 5.6.2.4]
* recG (ASO14_2186): ATP-dependent DNA helicase RecG [K03655; EC 5.6.2.4]
* ASO14_1070: viral (Super1) RNA helicase family protein [K03581; EC 3.1.11.5]
* dnaE (ASO14_882): DNA polymerase III, alpha subunit [K02337; EC 2.7.7.7]
* polC (ASO14_2110): DNA polymerase III, alpha subunit, Gram-positive type [K03763; EC 2.7.7.7]
* dnaN (ASO14_2896): DNA polymerase III, beta subunit [K02338; EC 2.7.7.7]
* dnaX (ASO14_2875): DNA polymerase III, subunit gamma and tau [K02343; EC 2.7.7.7]
* holA (ASO14_1099): DNA polymerase III, delta subunit [K02340; EC 2.7.7.7]
* ASO14_2862: hypothetical protein [K02341; EC 2.7.7.7]
* ASO14_658: exonuclease, DNA polymerase III, epsilon subunit family domain protein [K02342; EC 2.7.7.7]
* ASO14_1752: hypothetical protein [K02342; EC 2.7.7.7]
* priA (ASO14_2201): primosomal protein N' [K04066; EC 5.6.2.4]
